AMP biosynthesis via de novo pathway in Marinobacter nauticus

Class: Purine metabolism. Proteins placed by automatic annotation (unreviewed entries).

Sub-pathway: AMP from IMP
Step 1 of 2: adenylosuccinate synthase (EC 6.3.4.4). Genes: purA (BEE62_06160, A0A1M2UWJ4)
  IMP + L-aspartate + GTP = N(6)-(1,2-dicarboxyethyl)-AMP + GDP + phosphate + 2 H(+) [RHEA:15753]
Step 2 of 2: adenylosuccinate lyase (EC 4.3.2.2). Genes: BEE62_11650 (A0A1M2UZB2)
  N(6)-(1,2-dicarboxyethyl)-AMP = fumarate + AMP [RHEA:16853]
  (2S)-2-[5-amino-1-(5-phospho-beta-D-ribosyl)imidazole-4-carboxamido]succinate = 5-amino-1-(5-phospho-beta-D-ribosyl)imidazole-4-carboxamide + fumarate [RHEA:23920]
